Sulfur metabolism in Thermococcus sibiricus (strain MM 739 / DSM 12597)
Subsystem of Path2Models BMID000000141148, a genome-scale metabolic model of Thermococcus sibiricus (strain MM 739 / DSM 12597). It holds 4 reactions and 7 genes.
The model assigns no subsystems; reactions are grouped by the KEGG pathway of their KEGG reaction, so a group may be only a fragment of its pathway. Arrows are two-way because the pipeline did not curate directions.

1. O3-acetyl-L-serine:hydrogen-sulfide 2-amino-2-carboxyethyltransferase (MNXR30965_i), EC 2.5.1.47, 2.5.1.49, 2.5.1.65, 4.2.99.8
   acetate + L-cysteine zwitterion <=> O-acetyl-L-serine zwitterion + hydrogen sulfide  (intracellular)
   Genes: TSIB_RS01735 [TSIB_0355] or TSIB_RS06605 [TSIB_1361] or MetaCyc_GHMS_1396_MONOMER or MetaCyc_GHMS_364_MONOMER

2. acetyl-CoA:L-serine O-acetyltransferase (MNXR4808_i), EC 2.3.1.30
   CoA + O-acetyl-L-serine zwitterion <=> acetyl-CoA(4-) + L-serine  (intracellular)

3. adenosine 3',5'-bisphosphate,sulfite:oxidized-thioredoxin oxidoreductase (3'-phosphoadenosine-5'-phosphosulfate -forming) (MNXR4102_i), EC 1.8.4.8
   H(+) + thioredoxin disulfide + adenosine 3',5'-bisphosphate + HSO(3)(-) <=> thioredoxin + 3'-phosphoadenosine-5'-phosphosulfate  (intracellular)
   Genes: TSIB_RS05335 [TSIB_1096] or MetaCyc_GHMS_1126_MONOMER

4. ATP:adenylylsulfate 3'-phosphotransferase (MNXR513_i), EC 2.7.1.25
   H(+) + 3'-phosphoadenosine-5'-phosphosulfate + ADP <=> adenosine 5'-phosphosulfate + ATP  (intracellular)
   Genes: MetaCyc_GHMS_2084_MONOMER